Organism: Capillimicrobium parvum 0166 1, genome GCF_021172045.1 (Actinomycetota); 1 of 2 orthologous groups of one pathway present.

- AsnB, Asparagine synthetase B (glutamine-hydrolyzing) (COG0367; EC 6.3.5.4): DSM104329_RS20990 (WP_259311804.1, 642 aa), DSM104329_RS25430 (WP_259312663.1, 634 aa), DSM104329_RS25685 (WP_259312714.1, 626 aa), DSM104329_RS25825 (WP_259312740.1, 595 aa), DSM104329_RS25845 (WP_259312744.1, 612 aa), DSM104329_RS25955 (WP_259312766.1, 613 aa), DSM104329_RS26030 (WP_259312781.1, 607 aa)
  L-aspartate + L-glutamine + ATP + H2O = L-asparagine + L-glutamate + AMP + diphosphate + H(+)
Not found in this genome: AsnA (COG2502)

Pathway or system: Asparagine biosynthesis.
